Pathway: Notch signaling pathway - Zeus faber (John dory)
KEGG pathway zfa04330
Organism: Zeus faber (John dory) (Eukaryotes > Animals > Fishes > Zeiformes)
The steps and any description are KEGG's general ones. This genome's genes are matched to them by orthology.
Only part of this genome's gene assignments is listed here.
Class: Environmental Information Processing > Signal transduction

The Notch signaling pathway is an evolutionarily conserved, intercellular signaling mechanism essential for proper embryonic development in all metazoan organisms in the Animal kingdom. The Notch proteins (Notch1-Notch4 in vertebrates) are single-pass receptors that are activated by the Delta (or Delta-like) and Jagged/Serrate families of membrane-bound ligands. They are transported to the plasma membrane as cleaved, but otherwise intact polypeptides. Interaction with ligand leads to two additional proteolytic cleavages that liberate the Notch intracellular domain (NICD) from the plasma membrane. The NICD translocates to the nucleus, where it forms a complex with the DNA binding protein CSL, displacing a histone deacetylase (HDAc)-co-repressor (CoR) complex from CSL. Components of an activation complex, such as MAML1 and histone acetyltransferases (HATs), are recruited to the NICD-CSL complex, leading to the transcriptional activation of Notch target genes.

## Interactions and regulation (reference wiring, genes placed by orthology)
- Key: -> activation, -| inhibition, => induced expression, =| repressed expression, --- binding, -+- dissociation, ..> indirect effect, -/- lost interaction, ... state change.
- lfng/rfng -> notch1b/notch1a (inhibition)
- dll4 group (dll4, dla, dlb, LOC307227696, LOC307238657) -> notch1b/notch1a
- LOC307235316 -> notch1b/notch1a (inhibition)
- aph1b -> notch1b/notch1a

## Genes
- notch1b (307232324): Notch 1 [K02599]
- notch1a (307243598): Notch 1 [K02599]
- ctbp1l (307235610): C-terminal binding protein [K04496; EC 1.1.1.428]
- LOC307235830 (307235830): C-terminal binding protein [K04496; EC 1.1.1.428]
- LOC307242650 (307242650): C-terminal binding protein [K04496; EC 1.1.1.428]
- LOC307245394 (307245394): C-terminal binding protein [K04496; EC 1.1.1.428]
- tle3b (307228493): groucho [K04497]
- tle3a (307231497): groucho [K04497]
- LOC307232604 (307232604): groucho [K04497]
- LOC307233129 (307233129): groucho [K04497]
- tle2a (307233243): groucho [K04497]
- tle2b (307234863): groucho [K04497]
- lfng (307236497): fringe [K05948; EC 2.4.1.222]
- rfng (307246082): fringe [K05948; EC 2.4.1.222]
- dll4 (307227480): delta [K06051]
- LOC307227696 (307227696): delta [K06051]
- dla (307229581): delta [K06051]
- LOC307238657 (307238657): delta [K06051]
- dlb (307239685): delta [K06051]
- LOC307235316 (307235316): jagged-1 [K06052]
- kat2b (307231135): histone acetyltransferase [K06062; EC 2.3.1.48]
- kat2a (307237181): histone acetyltransferase [K06062; EC 2.3.1.48]
- ncor2 (307233350): nuclear receptor co-repressor 2 [K06065]
- LOC307229945 (307229945): histone deacetylase 1/2 [K06067; EC 3.5.1.98]
- LOC307239513 (307239513): histone deacetylase 1/2 [K06067; EC 3.5.1.98]
- aph1b (307227943): gamma-secretase subunit APH-1 [K06172]
